One subsystem of AGORA2 Proteus vulgaris ATCC 49132, a genome-scale metabolic model of Proteus vulgaris ATCC 49132, version 2.01: 119 reactions and 11 genes (part 2 of 2).
Reactions are grouped by the subsystem they have in other AGORA2 strains.

61. 8-methyl-3-hydroxy-decanoyl-ACP hydro-lyase, EC 4.2.1.59
   8-methyl-3-hydroxy-decanoyl-ACP -> 8-methyl-trans-dec-2-enoyl-ACP + Water  (cytoplasm)

62. 8-methyl-trans-dec-2-enoyl-ACPNAD+ oxidoreductase (A-specific), EC 1.3.1.9
   8-methyl-trans-dec-2-enoyl-ACP + proton + Nicotinamide adenine dinucleotide - reduced -> 8-methyl-decanoyl-ACP + Nicotinamide adenine dinucleotide  (cytoplasm)
   Genes: Proteus_vulgaris_ATCC_49132__.RAST.CDS.2774

63. 8-methyl-decanoyl-ACPmalonyl-[acyl-carrier-protein] C-acyltransferase (decarboxylating), EC 2.3.1.41
   8-methyl-decanoyl-ACP + proton + Malonyl-[acyl-carrier protein] -> 10-methyl-3-oxo-dodecanoyl-ACP + acyl carrier protein + Carbon dioxide  (cytoplasm)
   Genes: Proteus_vulgaris_ATCC_49132__.RAST.CDS.3005 and Proteus_vulgaris_ATCC_49132__.RAST.CDS.3001

64. 10-methyl-3-oxo-dodecanoyl-ACPNADP+ oxidoreductase, EC 1.1.1.100
   10-methyl-3-oxo-dodecanoyl-ACP + proton + Nicotinamide adenine dinucleotide phosphate - reduced <-> 10-methyl-3-hydroxy-dodecanoyl-ACP + Nicotinamide adenine dinucleotide phosphate  (cytoplasm)
   Genes: Proteus_vulgaris_ATCC_49132__.RAST.CDS.3003 or Proteus_vulgaris_ATCC_49132__.RAST.CDS.637

65. 10-methyl-3-hydroxy-dodecanoyl-ACP hydro-lyase, EC 4.2.1.59
   10-methyl-3-hydroxy-dodecanoyl-ACP -> 10-methyl-trans-dodec-2-enoyl-ACP + Water  (cytoplasm)

66. 10-methyl-trans-dodec-2-enoyl-ACPNAD+ oxidoreductase (A-specific), EC 1.3.1.9
   10-methyl-trans-dodec-2-enoyl-ACP + proton + Nicotinamide adenine dinucleotide - reduced -> 10-methyl-dodecanoyl-ACP + Nicotinamide adenine dinucleotide  (cytoplasm)
   Genes: Proteus_vulgaris_ATCC_49132__.RAST.CDS.2774

67. 4-methyl-pentanoyl-ACPmalonyl-[acyl-carrier-protein] C-acyltransferase (decarboxylating), EC 2.3.1.41
   4-methyl-pentanoyl-ACP + proton + Malonyl-[acyl-carrier protein] -> 6-methyl-3-oxo-heptanoyl-ACP + acyl carrier protein + Carbon dioxide  (cytoplasm)
   Genes: Proteus_vulgaris_ATCC_49132__.RAST.CDS.3005 and Proteus_vulgaris_ATCC_49132__.RAST.CDS.3001

68. 6-methyl-3-oxo-heptanoyl-ACPNADP+ oxidoreductase, EC 1.1.1.100
   6-methyl-3-oxo-heptanoyl-ACP + proton + Nicotinamide adenine dinucleotide phosphate - reduced <-> 6-methyl-3-hydroxy-heptanoyl-ACP + Nicotinamide adenine dinucleotide phosphate  (cytoplasm)
   Genes: Proteus_vulgaris_ATCC_49132__.RAST.CDS.3003 or Proteus_vulgaris_ATCC_49132__.RAST.CDS.637

69. 3-oxoacyl-[acyl-carrier-protein] synthase (n-C6:0), EC 2.3.1.41
   Butyryl-ACP (n-C4:0ACP) + proton + Malonyl-[acyl-carrier protein] -> 3-Oxohexanoyl-[acyl-carrier protein] + acyl carrier protein + Carbon dioxide  (cytoplasm)
   Genes: (Proteus_vulgaris_ATCC_49132__.RAST.CDS.3005 and Proteus_vulgaris_ATCC_49132__.RAST.CDS.3001) or Proteus_vulgaris_ATCC_49132__.RAST.CDS.1929

70. 3-oxoacyl-[acyl-carrier-protein] reductase (n-C6:0), EC 1.1.1.100
   3-Oxohexanoyl-[acyl-carrier protein] + proton + Nicotinamide adenine dinucleotide phosphate - reduced <-> (R)-3-Hydroxyhexanoyl-[acyl-carrier protein] + Nicotinamide adenine dinucleotide phosphate  (cytoplasm)
   Genes: Proteus_vulgaris_ATCC_49132__.RAST.CDS.3003 or Proteus_vulgaris_ATCC_49132__.RAST.CDS.637

71. 6-methyl-heptanoyl-ACPmalonyl-[acyl-carrier-protein] C-acyltransferase (decarboxylating), EC 2.3.1.41
   6-methyl-heptanoyl-ACP + proton + Malonyl-[acyl-carrier protein] -> 8-methyl-3-oxo-nonanoyl-ACP + acyl carrier protein + Carbon dioxide  (cytoplasm)
   Genes: Proteus_vulgaris_ATCC_49132__.RAST.CDS.3005 and Proteus_vulgaris_ATCC_49132__.RAST.CDS.3001

72. 8-methyl-3-oxo-nonanoyl-ACPNADP+ oxidoreductase, EC 1.1.1.100
   8-methyl-3-oxo-nonanoyl-ACP + proton + Nicotinamide adenine dinucleotide phosphate - reduced <-> 8-methyl-3-hydroxy-nonanoyl-ACP + Nicotinamide adenine dinucleotide phosphate  (cytoplasm)
   Genes: Proteus_vulgaris_ATCC_49132__.RAST.CDS.3003 or Proteus_vulgaris_ATCC_49132__.RAST.CDS.637

73. 3-oxoacyl-[acyl-carrier-protein] synthase (n-C8:0), EC 2.3.1.41
   proton + Hexanoyl-ACP (n-C6:0ACP) + Malonyl-[acyl-carrier protein] -> 3-Oxooctanoyl-[acyl-carrier protein] + acyl carrier protein + Carbon dioxide  (cytoplasm)
   Genes: (Proteus_vulgaris_ATCC_49132__.RAST.CDS.3005 and Proteus_vulgaris_ATCC_49132__.RAST.CDS.3001) or Proteus_vulgaris_ATCC_49132__.RAST.CDS.1929

74. 3-oxoacyl-[acyl-carrier-protein] reductase (n-C8:0), EC 1.1.1.100
   3-Oxooctanoyl-[acyl-carrier protein] + proton + Nicotinamide adenine dinucleotide phosphate - reduced <-> (R)-3-Hydroxyoctanoyl-[acyl-carrier protein] + Nicotinamide adenine dinucleotide phosphate  (cytoplasm)
   Genes: Proteus_vulgaris_ATCC_49132__.RAST.CDS.637 or Proteus_vulgaris_ATCC_49132__.RAST.CDS.3003

75. 8-methyl-nonanoyl-ACPmalonyl-[acyl-carrier-protein] C-acyltransferase (decarboxylating), EC 2.3.1.41
   8-methyl-nonanoyl-ACP + proton + Malonyl-[acyl-carrier protein] -> 10-methyl-3-oxo-undecanoyl-ACP + acyl carrier protein + Carbon dioxide  (cytoplasm)
   Genes: Proteus_vulgaris_ATCC_49132__.RAST.CDS.3001 and Proteus_vulgaris_ATCC_49132__.RAST.CDS.3005

76. 10-methyl-3-oxo-undecanoyl-ACPNADP+ oxidoreductase, EC 1.1.1.100
   10-methyl-3-oxo-undecanoyl-ACP + proton + Nicotinamide adenine dinucleotide phosphate - reduced <-> 10-methyl-3-hydroxy-undecanoyl-ACP + Nicotinamide adenine dinucleotide phosphate  (cytoplasm)
   Genes: Proteus_vulgaris_ATCC_49132__.RAST.CDS.3003 or Proteus_vulgaris_ATCC_49132__.RAST.CDS.637

77. beta-ketoacyl-ACP synthase, EC 2.3.1.41
   Acetyl-ACP + proton + Malonyl-[acyl-carrier protein] -> acyl carrier protein + Acetoacetyl-ACP + Carbon dioxide  (cytoplasm)
   Genes: (Proteus_vulgaris_ATCC_49132__.RAST.CDS.3001 and Proteus_vulgaris_ATCC_49132__.RAST.CDS.3005) or Proteus_vulgaris_ATCC_49132__.RAST.CDS.1929

78. 3-oxoacyl-[acyl-carrier-protein] reductase (n-C4:0), EC 1.1.1.100
   Acetoacetyl-ACP + proton + Nicotinamide adenine dinucleotide phosphate - reduced <-> (3R)-3-Hydroxyacyl-[acyl-carrier protein] + Nicotinamide adenine dinucleotide phosphate  (cytoplasm)
   Genes: Proteus_vulgaris_ATCC_49132__.RAST.CDS.3003 or Proteus_vulgaris_ATCC_49132__.RAST.CDS.637

79. 10-methyl-trans-undec-2-enoyl-ACPNAD+ oxidoreductase (A-specific), EC 1.3.1.9
   10-methyl-trans-undec-2-enoyl-ACP + proton + Nicotinamide adenine dinucleotide - reduced -> 10-methyl-undecanoyl-ACP + Nicotinamide adenine dinucleotide  (cytoplasm)
   Genes: Proteus_vulgaris_ATCC_49132__.RAST.CDS.2774

80. enoyl-[acyl-carrier-protein] reductase (NADH) (n-C12:0), EC 1.3.1.9
   proton + Nicotinamide adenine dinucleotide - reduced + trans-Dodec-2-enoyl-[acyl-carrier protein] -> Dodecanoyl-ACP (n-C12:0ACP) + Nicotinamide adenine dinucleotide  (cytoplasm)
   Genes: Proteus_vulgaris_ATCC_49132__.RAST.CDS.2774

81. 12-methyl-trans-tridec-2-enoyl-ACPNAD+ oxidoreductase (A-specific), EC 1.3.1.9
   12-methyl-trans-tridec-2-enoyl-ACP + proton + Nicotinamide adenine dinucleotide - reduced -> 12-methyl-tridecanoyl-ACP + Nicotinamide adenine dinucleotide  (cytoplasm)
   Genes: Proteus_vulgaris_ATCC_49132__.RAST.CDS.2774

82. enoyl-[acyl-carrier-protein] reductase (NADH) (n-C14:0), EC 1.3.1.9
   proton + Nicotinamide adenine dinucleotide - reduced + trans-Tetradec-2-enoyl-[acyl-carrier protein] -> Myristoyl-ACP (n-C14:0ACP) + Nicotinamide adenine dinucleotide  (cytoplasm)
   Genes: Proteus_vulgaris_ATCC_49132__.RAST.CDS.2774

83. 14-methyl-trans-pentadec-2-enoyl-ACPNAD+ oxidoreductase (A-specific), EC 1.3.1.9
   14-methyl-trans-pentadec-2-enoyl-ACP + proton + Nicotinamide adenine dinucleotide - reduced -> 14-methyl-pentadecanoyl-ACP + Nicotinamide adenine dinucleotide  (cytoplasm)
   Genes: Proteus_vulgaris_ATCC_49132__.RAST.CDS.2774

84. enoyl-[acyl-carrier-protein] reductase (NADH) (n-C16:0), EC 1.3.1.9
   proton + Nicotinamide adenine dinucleotide - reduced + trans-Hexadec-2-enoyl-[acyl-carrier protein] -> Nicotinamide adenine dinucleotide + Palmitoyl-ACP (n-C16:0ACP)  (cytoplasm)
   Genes: Proteus_vulgaris_ATCC_49132__.RAST.CDS.2774

85. enoyl-[acyl-carrier-protein] reductase (NADH) (n-C18:0), EC 1.3.1.9
   proton + Nicotinamide adenine dinucleotide - reduced + trans-octadec-2-enoyl-[acyl-carrier protein] -> Nicotinamide adenine dinucleotide + Octadecanoyl-ACP (n-C18:0ACP)  (cytoplasm)
   Genes: Proteus_vulgaris_ATCC_49132__.RAST.CDS.2774

86. enoyl-[acyl-carrier-protein] reductase (NADH) (n-C4:0), EC 1.3.1.9
   But-2-enoyl-[acyl-carrier protein] + proton + Nicotinamide adenine dinucleotide - reduced -> Butyryl-ACP (n-C4:0ACP) + Nicotinamide adenine dinucleotide  (cytoplasm)
   Genes: Proteus_vulgaris_ATCC_49132__.RAST.CDS.2774

87. 4-methyl-trans-pent-2-enoyl-ACPNAD+ oxidoreductase (A-specific), EC 1.3.1.9
   4-methyl-trans-pent-2-enoyl-ACP + proton + Nicotinamide adenine dinucleotide - reduced -> 4-methyl-pentanoyl-ACP + Nicotinamide adenine dinucleotide  (cytoplasm)
   Genes: Proteus_vulgaris_ATCC_49132__.RAST.CDS.2774

88. enoyl-[acyl-carrier-protein] reductase (NADH) (n-C6:0), EC 1.3.1.9
   proton + Nicotinamide adenine dinucleotide - reduced + trans-Hex-2-enoyl-[acyl-carrier protein] -> Hexanoyl-ACP (n-C6:0ACP) + Nicotinamide adenine dinucleotide  (cytoplasm)
   Genes: Proteus_vulgaris_ATCC_49132__.RAST.CDS.2774

89. 6-methyl-trans-hept-2-enoyl-ACPNAD+ oxidoreductase (A-specific), EC 1.3.1.9
   6-methyl-trans-hept-2-enoyl-ACP + proton + Nicotinamide adenine dinucleotide - reduced -> 6-methyl-heptanoyl-ACP + Nicotinamide adenine dinucleotide  (cytoplasm)
   Genes: Proteus_vulgaris_ATCC_49132__.RAST.CDS.2774

90. enoyl-[acyl-carrier-protein] reductase (NADH) (n-C8:0), EC 1.3.1.9
   proton + Nicotinamide adenine dinucleotide - reduced + trans-Oct-2-enoyl-[acyl-carrier protein] -> Nicotinamide adenine dinucleotide + Octanoyl-ACP (n-C8:0ACP)  (cytoplasm)
   Genes: Proteus_vulgaris_ATCC_49132__.RAST.CDS.2774

91. 8-methyl-trans-non-2-enoyl-ACPNAD+ oxidoreductase (A-specific), EC 1.3.1.9
   8-methyl-trans-non-2-enoyl-ACP + proton + Nicotinamide adenine dinucleotide - reduced -> 8-methyl-nonanoyl-ACP + Nicotinamide adenine dinucleotide  (cytoplasm)
   Genes: Proteus_vulgaris_ATCC_49132__.RAST.CDS.2774

92. 3-hydroxyacyl-CoA dehydratase (3-hydroxyisobutyryl-CoA), EC 4.2.1.17
   2-Methylprop-2-enoyl-CoA + Water -> (S)-3-Hydroxyisobutyryl-CoA  (cytoplasm)
   Genes: Proteus_vulgaris_ATCC_49132__.RAST.CDS.3601 or Proteus_vulgaris_ATCC_49132__.RAST.CDS.1918

93. 2-Methylprop-2-enoyl-CoA (2-Methylbut-2-enoyl-CoA), EC 4.2.1.17
   2-methylcrotonoyl-CoA(4-) + Water <-> (2S,3S)-3-hydroxy-2-methylbutanoyl-CoA(4-)  (cytoplasm)
   Genes: Proteus_vulgaris_ATCC_49132__.RAST.CDS.3601 or Proteus_vulgaris_ATCC_49132__.RAST.CDS.1918

94. 3-hydroxyacyl-CoA dehydrogenase (2-Methylacetoacetyl-CoA), EC 1.1.1.35
   (2S,3S)-3-hydroxy-2-methylbutanoyl-CoA(4-) + Nicotinamide adenine dinucleotide <-> 2-methylacetoacetyl-CoA(4-) + proton + Nicotinamide adenine dinucleotide - reduced  (cytoplasm)
   Genes: (Proteus_vulgaris_ATCC_49132__.RAST.CDS.3601 or Proteus_vulgaris_ATCC_49132__.RAST.CDS.1918) and unknown gene

95. Fatty-Acid- Coenzyme A Ligase (Tetradecanoate), EC 6.2.1.3
   ATP + Coenzyme A + tetradecanoate (n-C14:0) -> AMP + Diphosphate + Tetradecanoyl-CoA (n-C14:0CoA)  (cytoplasm)
   Genes: Proteus_vulgaris_ATCC_49132__.RAST.CDS.1667 or Proteus_vulgaris_ATCC_49132__.RAST.CDS.1274 or Proteus_vulgaris_ATCC_49132__.RAST.CDS.2515

96. C160 Fatty Acid Activation, EC 6.2.1.3
   ATP + Coenzyme A + Hexadecanoate (n-C16:0) -> AMP + Palmitoyl-CoA (n-C16:0CoA) + Diphosphate  (cytoplasm)
   Genes: Proteus_vulgaris_ATCC_49132__.RAST.CDS.1274 or Proteus_vulgaris_ATCC_49132__.RAST.CDS.2515 or Proteus_vulgaris_ATCC_49132__.RAST.CDS.1667

97. Fatty-Acid- Coenzyme A Ligase (Hexadecenoate)
   ATP + Coenzyme A + Hexadecenoate (n-C16:1) <-> AMP + Hexadecenoyl-CoA (n-C16:1CoA) + Diphosphate  (cytoplasm)
   Genes: Proteus_vulgaris_ATCC_49132__.RAST.CDS.2515 or Proteus_vulgaris_ATCC_49132__.RAST.CDS.1274 or Proteus_vulgaris_ATCC_49132__.RAST.CDS.1667

98. C180 Fatty Acid Activation, EC 6.2.1.3
   ATP + Coenzyme A + octadecanoate (n-C18:0) -> AMP + Diphosphate + Stearoyl-CoA (n-C18:0CoA)  (cytoplasm)
   Genes: Proteus_vulgaris_ATCC_49132__.RAST.CDS.1667 or Proteus_vulgaris_ATCC_49132__.RAST.CDS.2515 or Proteus_vulgaris_ATCC_49132__.RAST.CDS.1274

99. C181 Fatty Acid Activation, EC 6.2.1.3
   ATP + Coenzyme A + octadecenoate (n-C18:1) -> AMP + Octadecenoyl-CoA (n-C18:1CoA) + Diphosphate  (cytoplasm)
   Genes: Proteus_vulgaris_ATCC_49132__.RAST.CDS.1274 or Proteus_vulgaris_ATCC_49132__.RAST.CDS.2515 or Proteus_vulgaris_ATCC_49132__.RAST.CDS.1667

100. fatty-acid--CoA ligase (ANTEISO15), EC 6.2.1.3
   ATP + Coenzyme A + Fatty acid (Anteiso-C15:0) <-> fa4coa,Anteiso-C15:0 CoA Anteisopentadecanoyl-CoA + AMP + Diphosphate  (cytoplasm)
   Genes: Proteus_vulgaris_ATCC_49132__.RAST.CDS.1274 or Proteus_vulgaris_ATCC_49132__.RAST.CDS.2515 or Proteus_vulgaris_ATCC_49132__.RAST.CDS.1667

101. fatty-acid--CoA ligase (ANTEISO17), EC 6.2.1.3
   ATP + Coenzyme A + Fatty acid (Anteiso-C17:0) <-> fa12coa,Anteiso-C17:0 CoA Anteisoheptadecanoyl-CoA + AMP + Diphosphate  (cytoplasm)
   Genes: Proteus_vulgaris_ATCC_49132__.RAST.CDS.1667 or Proteus_vulgaris_ATCC_49132__.RAST.CDS.2515 or Proteus_vulgaris_ATCC_49132__.RAST.CDS.1274

102. fatty-acid--CoA ligase (ISO14), EC 6.2.1.3
   ATP + Coenzyme A + Fatty acid (Iso-C14:0) <-> AMP + fa1coa,Iso-C14:0 CoA Isotetradecanoyl-CoA + Diphosphate  (cytoplasm)
   Genes: Proteus_vulgaris_ATCC_49132__.RAST.CDS.1667 or Proteus_vulgaris_ATCC_49132__.RAST.CDS.1274 or Proteus_vulgaris_ATCC_49132__.RAST.CDS.2515

103. fatty-acid--CoA ligase (ISO15), EC 6.2.1.3
   ATP + Coenzyme A + Fatty acid (Iso-C15:0) <-> AMP + fa3coa,Iso-C15:0 CoA Isopentadecanoyl-CoA + Diphosphate  (cytoplasm)
   Genes: Proteus_vulgaris_ATCC_49132__.RAST.CDS.1274 or Proteus_vulgaris_ATCC_49132__.RAST.CDS.2515 or Proteus_vulgaris_ATCC_49132__.RAST.CDS.1667

104. fatty-acid--CoA ligase (ISO16), EC 6.2.1.3
   ATP + Coenzyme A + Fatty acid (iso-C16:0) <-> AMP + fa6coa,Iso-C16:0 CoA Isohexadecanoyl-CoA + Diphosphate  (cytoplasm)
   Genes: Proteus_vulgaris_ATCC_49132__.RAST.CDS.1667 or Proteus_vulgaris_ATCC_49132__.RAST.CDS.2515 or Proteus_vulgaris_ATCC_49132__.RAST.CDS.1274

105. fatty-acid--CoA ligase (ISO17), EC 6.2.1.3
   ATP + Coenzyme A + Fatty acid (Iso-C17:0) <-> AMP + fa11coa, Iso-C17:0 CoA Isoheptadecanoyl-CoA + Diphosphate  (cytoplasm)
   Genes: Proteus_vulgaris_ATCC_49132__.RAST.CDS.2515 or Proteus_vulgaris_ATCC_49132__.RAST.CDS.1274 or Proteus_vulgaris_ATCC_49132__.RAST.CDS.1667

106. 3-hydroxyacyl-CoA dehydrogenase (acetoacetyl-CoA), EC 1.1.1.35
   Acetoacetyl-CoA + proton + Nicotinamide adenine dinucleotide - reduced <-> (S)-3-hydroxybutanoyl-CoA(4-) + Nicotinamide adenine dinucleotide  (cytoplasm)
   Genes: unknown gene and (Proteus_vulgaris_ATCC_49132__.RAST.CDS.1918 or Proteus_vulgaris_ATCC_49132__.RAST.CDS.3601)

107. 3-hydroxyacyl-CoA dehydratase (3-hydroxybutanoyl-CoA), EC 4.2.1.17
   (S)-3-hydroxybutanoyl-CoA(4-) <-> crotonoyl-CoA(4-) + Water  (cytoplasm)
   Genes: Proteus_vulgaris_ATCC_49132__.RAST.CDS.1918 or Proteus_vulgaris_ATCC_49132__.RAST.CDS.3601

108. 3-hydroxyacyl-CoA dehydrogenase (3-oxohexanoyl-CoA), EC 1.1.1.35
   3-Oxohexanoyl-CoA + proton + Nicotinamide adenine dinucleotide - reduced <-> (S)-3-Hydroxyhexanoyl-CoA + Nicotinamide adenine dinucleotide  (cytoplasm)
   Genes: unknown gene and (Proteus_vulgaris_ATCC_49132__.RAST.CDS.1918 or Proteus_vulgaris_ATCC_49132__.RAST.CDS.3601)

109. 3-hydroxyacyl-CoA dehydrogenase (3-oxooctanoyl-CoA), EC 1.1.1.35
   3-Oxooctanoyl-CoA + proton + Nicotinamide adenine dinucleotide - reduced <-> (S)-3-Hydroxyoctanoyl-CoA + Nicotinamide adenine dinucleotide  (cytoplasm)
   Genes: unknown gene and (Proteus_vulgaris_ATCC_49132__.RAST.CDS.3601 or Proteus_vulgaris_ATCC_49132__.RAST.CDS.1918)

110. 3-hydroxyacyl-CoA dehydratase (3-hydroxyoctanoyl-CoA), EC 4.2.1.17
   (S)-3-Hydroxyoctanoyl-CoA <-> Water + trans-Oct-2-enoyl-CoA  (cytoplasm)
   Genes: Proteus_vulgaris_ATCC_49132__.RAST.CDS.3601 or Proteus_vulgaris_ATCC_49132__.RAST.CDS.1918

111. 3-hydroxyacyl-CoA dehydrogenase (3-oxodecanoyl-CoA), EC 1.1.1.35
   3-Oxodecanoyl-CoA + proton + Nicotinamide adenine dinucleotide - reduced <-> (S)-3-Hydroxydecanoyl-CoA + Nicotinamide adenine dinucleotide  (cytoplasm)
   Genes: unknown gene and (Proteus_vulgaris_ATCC_49132__.RAST.CDS.1918 or Proteus_vulgaris_ATCC_49132__.RAST.CDS.3601)

112. 3-hydroxyacyl-CoA dehydratase (3-hydroxydecanoyl-CoA), EC 4.2.1.17
   (S)-3-Hydroxydecanoyl-CoA <-> trans-Dec-2-enoyl-CoA + Water  (cytoplasm)
   Genes: Proteus_vulgaris_ATCC_49132__.RAST.CDS.3601 or Proteus_vulgaris_ATCC_49132__.RAST.CDS.1918

113. 3-hydroxyacyl-CoA dehydrogenase (3-oxododecanoyl-CoA), EC 1.1.1.35
   3-Oxododecanoyl-CoA + proton + Nicotinamide adenine dinucleotide - reduced <-> (S)-3-Hydroxydodecanoyl-CoA + Nicotinamide adenine dinucleotide  (cytoplasm)
   Genes: (Proteus_vulgaris_ATCC_49132__.RAST.CDS.1918 or Proteus_vulgaris_ATCC_49132__.RAST.CDS.3601) and unknown gene

114. 3-hydroxyacyl-CoA dehydratase (3-hydroxydodecanoyl-CoA), EC 4.2.1.17
   (S)-3-Hydroxydodecanoyl-CoA <-> trans-Dodec-2-enoyl-CoA + Water  (cytoplasm)
   Genes: Proteus_vulgaris_ATCC_49132__.RAST.CDS.3601 or Proteus_vulgaris_ATCC_49132__.RAST.CDS.1918

115. 3-hydroxyacyl-CoA dehydrogenase (3-oxotetradecanoyl-CoA), EC 1.1.1.35
   3-Oxotetradecanoyl-CoA + proton + Nicotinamide adenine dinucleotide - reduced <-> (S)-3-Hydroxytetradecanoyl-CoA + Nicotinamide adenine dinucleotide  (cytoplasm)
   Genes: (Proteus_vulgaris_ATCC_49132__.RAST.CDS.1918 or Proteus_vulgaris_ATCC_49132__.RAST.CDS.3601) and unknown gene

116. 3-hydroxyacyl-CoA dehydratase (3-hydroxytetradecanoyl-CoA), EC 4.2.1.17
   (S)-3-Hydroxytetradecanoyl-CoA <-> Water + trans-Tetradec-2-enoyl-CoA  (cytoplasm)
   Genes: Proteus_vulgaris_ATCC_49132__.RAST.CDS.1918 or Proteus_vulgaris_ATCC_49132__.RAST.CDS.3601

117. 3-hydroxyacyl-CoA dehydrogenase (3-oxohexadecanoyl-CoA), EC 1.1.1.35
   3-oxopalmitoyl-CoA(4-) + proton + Nicotinamide adenine dinucleotide - reduced <-> (S)-3-Hydroxyhexadecanoyl-CoA + Nicotinamide adenine dinucleotide  (cytoplasm)
   Genes: unknown gene and (Proteus_vulgaris_ATCC_49132__.RAST.CDS.3601 or Proteus_vulgaris_ATCC_49132__.RAST.CDS.1918)

118. 3-hydroxyacyl-CoA dehydratase (3-hydroxyhexadecanoyl-CoA), EC 4.2.1.17
   (S)-3-Hydroxyhexadecanoyl-CoA <-> Water + trans-Hexadec-2-enoyl-CoA  (cytoplasm)
   Genes: Proteus_vulgaris_ATCC_49132__.RAST.CDS.1918 or Proteus_vulgaris_ATCC_49132__.RAST.CDS.3601

119. 3-hydroxyadipyl-CoA dehydrogenase (NADH), EC 1.1.1.35
   (3S)-3-Hydroxyadipyl-CoA + Nicotinamide adenine dinucleotide -> proton + Nicotinamide adenine dinucleotide - reduced + 3-Oxoadipyl-CoA  (cytoplasm)
   Genes: unknown gene and (Proteus_vulgaris_ATCC_49132__.RAST.CDS.1918 or Proteus_vulgaris_ATCC_49132__.RAST.CDS.3601)

Subsystem: Fatty acid synthesis